One subsystem of EMBL GEMs Limnochorda pilosa HC45, a genome-scale metabolic model of Limnochorda pilosa HC45: 3 reactions and 2 genes.
The model file names no subsystems; reactions are grouped by the subsystem or pathway that their identifiers have in BiGG, VMH, KEGG or MetaCyc, so a group may be only a fragment of its pathway.

1. Decaprenyl synthase, EC 2.5.1.91
   Farnesyl diphosphate + 7 Isopentenyl diphosphate → 7 Diphosphate + All trans Decaprenyl diphosphate  (cytosol)
   Genes: WP_082726020.1

2. Undecaprenyl-diphosphate synthase
   Isopentenyl diphosphate + All trans Decaprenyl diphosphate → Diphosphate + Undecaprenyl diphosphate  (cytosol)
   Genes: WP_082726020.1

3. 2C-methyl-D-erythritol 2,4 cyclodiphosphate dehydratase
   2-C-methyl-D-erythritol 2,4-cyclodiphosphate + H+ → 1-hydroxy-2-methyl-2-(E)-butenyl 4-diphosphate + H2O  (cytosol)
   Genes: WP_068141826.1

Genes: WP_082726020.1, WP_068141826.1

Subsystem: Polyprenyl Metabolism